Cell division > DNA replication > preinitiation > DNA topoisomerase (TOP2)
Oryza sativa Japonica Group, MapMan bin assignment (MapMan store resource 541)

Identifier: 13.1.1.6
Parent bin: Cell division > DNA replication > preinitiation

Genes assigned to this bin (1):
- LOC4330426 (DNA topoisomerase 2)
